# Thiamine metabolism - Curtobacterium flaccumfaciens pv. flaccumfaciens P990
KEGG pathway cqf00730
Organism: Curtobacterium flaccumfaciens pv. flaccumfaciens P990 (Prokaryotes > Bacteria > Actinomycetota > Curtobacterium)
Projected from a reference pathway through KEGG orthologs, so not all of it need apply to this organism.
Class: Metabolism > Metabolism of cofactors and vitamins

Thiamine salvage pathway, HMP/HET => TMP (module M00899, partly present):
Step 1: 5-(2-Hydroxyethyl)-4-methylthiazole => 4-Methyl-5-(2-phosphooxyethyl)thiazole. ATP + 5-(2-Hydroxyethyl)-4-methylthiazole <=> ADP + 4-Methyl-5-(2-phosphooxyethyl)thiazole (R04448, EC 2.7.1.50). Catalysed by hydroxyethylthiazole kinase: thiM (GBG65_17785).
Step 2: New starting compound: 4-Amino-5-hydroxymethyl-2-methylpyrimidine => 4-Amino-2-methyl-5-(phosphooxymethyl)pyrimidine. ATP + 4-Amino-5-hydroxymethyl-2-methylpyrimidine <=> ADP + 4-Amino-2-methyl-5-(phosphooxymethyl)pyrimidine (R03471, EC 2.7.1.49). Catalysed by hydroxymethylpyrimidine/phosphomethylpyrimidine kinase: GBG65_17795.
Step 3: 4-Amino-2-methyl-5-(phosphooxymethyl)pyrimidine => 4-Amino-5-hydroxymethyl-2-methylpyrimidine diphosphate. ATP + 4-Amino-2-methyl-5-(phosphooxymethyl)pyrimidine <=> ADP + 4-Amino-5-hydroxymethyl-2-methylpyrimidine diphosphate (R04509, EC 2.7.4.7). Catalysed by hydroxymethylpyrimidine/phosphomethylpyrimidine kinase: GBG65_17795.
Step 4: 4-Amino-5-hydroxymethyl-2-methylpyrimidine diphosphate + 4-Methyl-5-(2-phosphooxyethyl)thiazole => Thiamin monophosphate. Reaction R03223. No gene is listed for this step.

Further reactions:
  Thiamin monophosphate => Thiamin diphosphate. ATP + Thiamin monophosphate <=> ADP + Thiamin diphosphate (R00617, EC 2.7.4.16). Catalysed by thiamine-monophosphate kinase: thiL (GBG65_13815).
  Thiamin monophosphate => Thiamine. Thiamin monophosphate + H2O <=> Thiamine + Orthophosphate (R02135, EC 3.1.3.100). Catalysed by ribosome biogenesis GTPase / thiamine phosphate phosphatase: rsgA (GBG65_14165).
  Thiamin diphosphate => Thiamin monophosphate. Thiamin diphosphate + H2O <=> Thiamin monophosphate + Orthophosphate (R00615, EC 3.6.1.-). Catalysed by ribosome biogenesis GTPase / thiamine phosphate phosphatase: rsgA.
  Thiamin diphosphate => Thiamin triphosphate. Thiamin diphosphate + ADP <=> Thiamin triphosphate + AMP (R11319, EC 2.7.4.3). Catalysed by adenylate kinase: GBG65_05440.
  D-Glyceraldehyde 3-phosphate + Pyruvate => 1-Deoxy-D-xylulose 5-phosphate. Pyruvate + D-Glyceraldehyde 3-phosphate <=> 1-Deoxy-D-xylulose 5-phosphate + CO2 (R05636, EC 2.2.1.7). Catalysed by 1-deoxy-D-xylulose-5-phosphate synthase: dxs (GBG65_16410).
  [Enzyme]-cysteine + L-Cysteine => [Enzyme]-S-sulfanylcysteine. [Enzyme]-cysteine + L-Cysteine <=> [Enzyme]-S-sulfanylcysteine + L-Alanine (R07460, EC 2.8.1.7). Catalysed by cysteine desulfurase: GBG65_01610, GBG65_14080.
